Pathway: RNA polymerase - Cercospora beticola
KEGG pathway cbet03020
Organism: Cercospora beticola (Eukaryotes > Fungi > Ascomycetes > Dothideomycetes)
Projected from a reference pathway through KEGG orthologs, so not all of it need apply to this organism.
Class: Genetic Information Processing > Transcription

## Genes
  CB0940_07655: DNA-directed RNA polymerase II subunit RPB2 [K03010; EC 2.7.7.6]
  CB0940_11801: DNA-directed RNA polymerase II subunit rpb1 [K03006; EC 2.7.7.6]
  CB0940_00137: DNA-directed RNA polymerase II subunit RPB3 [K03011]
  CB0940_11150: DNA-directed RNA polymerase II subunit RPB11 [K03008]
  CB0940_00450: DNA-directed RNA polymerase II subunit rpb4 [K03012]
  CB0940_00500: DNA-directed RNA polymerase II subunit rpb7 [K03015]
  CB0940_08413: DNA-directed RNA polymerase II subunit RPB9 [K03017]
  CB0940_03430: DNA-directed RNA polymerase III subunit RPC2 [K03021; EC 2.7.7.6]
  CB0940_11739: DNA-directed RNA polymerase III subunit RPC1 [K03018; EC 2.7.7.6]
  CB0940_09380: DNA-directed RNA polymerases I and III subunit RPAC2 [K03020]
  CB0940_03986: DNA-directed RNA polymerases I and III subunit RPAC1 [K03027]
  CB0940_03323: DNA-directed RNA polymerase III subunit rpc-3 [K03023]
  CB0940_02848: hypothetical protein [K03026]
  CB0940_07529: DNA-directed RNA polymerase III subunit RPC6 [K03025]
  CB0940_06289: hypothetical protein [K03024]
  CB0940_00877: DNA-directed RNA polymerase III subunit rpc8 [K03022]
  CB0940_01675: DNA-directed RNA polymerase III subunit RPC10 [K03019]
  CB0940_10746: DNA-directed RNA polymerase I subunit RPA2 [K03002; EC 2.7.7.6]
  CB0940_10525: DNA-directed RNA polymerase I subunit rpa1 [K02999; EC 2.7.7.6]
  CB0940_02608: DNA-directed RNA polymerase I subunit RPA12 [K03000]
  CB0940_07345: DNA-directed RNA polymerase I subunit RPA12 [K03000]
  CB0940_07781: DNA-directed RNA polymerase I subunit RPA43 [K03004]
  CB0940_09282: DNA-directed RNA polymerase I subunit rpa49 [K03005]
  CB0940_10717: DNA-directed RNA polymerases I, II, and III subunit RPABC1 [K03013]
  CB0940_00975: DNA-directed RNA polymerases I, II, and III subunit RPABC2 [K03014]
  CB0940_07311: DNA-directed RNA polymerases I, II, and III subunit RPABC3 [K03016]
  CB0940_00435: DNA-directed RNA polymerases II, IV and V subunit 12 [K03009]
